A KEGG organism pathway
Organism: Vibrio campbellii ATCC BAA-1116 (Prokaryotes > Bacteria > other Gammaproteobacteria > Vibrio)
Derived from the reference map by orthology, which does not show that the pathway is active here.

## Reactions
  5-Carboxy-2-pentenoyl-CoA => (3S)-3-Hydroxyadipyl-CoA. 5-Carboxy-2-pentenoyl-CoA + H2O <=> (3S)-3-Hydroxyadipyl-CoA (R06942, EC 4.2.1.17). Catalysed by 3-hydroxyacyl-CoA dehydrogenase / enoyl-CoA hydratase / 3-hydroxybutyryl-CoA epimerase / enoyl-CoA isomerase: fadB (M892_10455).
  (3S)-3-Hydroxyadipyl-CoA => 3-Oxoadipyl-CoA. (3S)-3-Hydroxyadipyl-CoA + NAD+ <=> 3-Oxoadipyl-CoA + NADH + H+ (R06941, EC 1.1.1.35). Catalysed by 3-hydroxyacyl-CoA dehydrogenase / enoyl-CoA hydratase / 3-hydroxybutyryl-CoA epimerase / enoyl-CoA isomerase: fadB.

Name of this pathway: Caprolactam degradation - Vibrio campbellii ATCC BAA-1116
KEGG pathway vca00930
Class: Metabolism > Xenobiotics biodegradation and metabolism
